Redox homeostasis > ascorbate-based redox regulation > ascorbate metabolism > L-galactose biosynthesis pathway > GDP-D-mannose pyrophosphorylase (VTC1)
Ceratophyllum demersum, MapMan bin assignment (PLAZA 5.0)

Identifier: 10.5.6.1.3
Parent bin: Redox homeostasis > ascorbate-based redox regulation > ascorbate metabolism > L-galactose biosynthesis pathway

Genes assigned to this bin (2):
- CDE03G0316
- CDE09G1411
